A KEGG organism pathway
Organism: Planococcus maritimus (Prokaryotes > Bacteria > Bacilli > Planococcus)
The steps and any description are KEGG's general ones. This genome's genes are matched to them by orthology.
Only part of this genome's gene assignments is listed here.

Reaction sequence 1 (genes listed for only part of it)
1) Pyruvate => (R)-2-Methylmalate. Reaction R07399.
2) (R)-2-Methylmalate <=> 2-Methylmaleate. (R)-2-Methylmalate <=> 2-Methylmaleate + H2O (R03896, EC 4.2.1.35). Catalysed by 3-isopropylmalate/(R)-2-methylmalate dehydratase large subunit: BBI11_01510; 3-isopropylmalate/(R)-2-methylmalate dehydratase small subunit: BBI11_01515.
3) 2-Methylmaleate <=> D-erythro-3-Methylmalate. 2-Methylmaleate + H2O <=> D-erythro-3-Methylmalate (R03898, EC 4.2.1.35). Catalysed by 3-isopropylmalate/(R)-2-methylmalate dehydratase large subunit: BBI11_01510; 3-isopropylmalate/(R)-2-methylmalate dehydratase small subunit: BBI11_01515.
4) D-erythro-3-Methylmalate <=> 2-Oxobutanoate. 2-Oxobutanoate + CO2 + NADH + H+ <=> D-erythro-3-Methylmalate + NAD+ (R00994, EC 1.1.1.85). Catalysed by 3-isopropylmalate dehydrogenase: BBI11_01505.

Further reactions
Pyruvate => (S)-2-Acetolactate. (S)-2-Acetolactate + CO2 <=> 2 Pyruvate (R00226, EC 2.2.1.6). Catalysed by acetolactate synthase I/II/III large subunit: BBI11_01485, BBI11_04980; acetolactate synthase I/III small subunit: BBI11_01490.
Itaconate <=> Itaconyl-CoA. ATP + Itaconate + CoA <=> ADP + Orthophosphate + Itaconyl-CoA (R02404, EC 6.2.1.5). Catalysed by succinyl-CoA synthetase alpha subunit: BBI11_10760; succinyl-CoA synthetase beta subunit: BBI11_10765.

This pathway is C5-Branched dibasic acid metabolism - Planococcus maritimus.
KEGG pathway pmat00660
Class: Metabolism > Carbohydrate metabolism
